A KEGG organism pathway
Organism: Bombella sp. ESL0368 (Prokaryotes > Bacteria > Alphaproteobacteria > Bombella)
Genes are placed on KEGG's reference pathway by orthology. The organism may not use every step.

Genes
  rpoB (GN304_06685): DNA-directed RNA polymerase subunit beta [K03043; EC 2.7.7.6]
  rpoC (GN304_06680): DNA-directed RNA polymerase subunit beta' [K03046; EC 2.7.7.6]
  GN304_06535: DNA-directed RNA polymerase subunit alpha [K03040; EC 2.7.7.6]
  GN304_03170: DNA-directed RNA polymerase subunit omega [K03060; EC 2.7.7.6]

This pathway is RNA polymerase - Bombella sp. ESL0368.
KEGG pathway bob03020
Class: Genetic Information Processing > Transcription
